Glycerolipid metabolism - Syntrophobotulus glycolicus
KEGG pathway sgy00561
Organism: Syntrophobotulus glycolicus (Prokaryotes > Bacteria > Clostridia > Syntrophobotulus)
Projected from a reference pathway through KEGG orthologs, so not all of it need apply to this organism.
Class: Metabolism > Lipid metabolism

## Reactions
  1-Acyl-sn-glycerol 3-phosphate => Phosphatidate. Phosphatidate + CoA <=> 1-Acyl-sn-glycerol 3-phosphate + Acyl-CoA (R02241, EC 2.3.1.51). Catalysed by 1-acyl-sn-glycerol-3-phosphate acyltransferase: Sgly_1691, Sgly_2389.
  Acyl phosphate + sn-Glycerol 3-phosphate => 1-Acyl-sn-glycerol 3-phosphate. Acyl phosphate + sn-Glycerol 3-phosphate <=> 1-Acyl-sn-glycerol 3-phosphate + Orthophosphate (R12241, EC 2.3.1.275). Catalysed by acyl phosphate:glycerol-3-phosphate acyltransferase: Sgly_1696.
  1,2-Diacyl-sn-glycerol => 3-D-Glucosyl-1,2-diacylglycerol. UDP-glucose + 1,2-Diacyl-sn-glycerol <=> UDP + 3-D-Glucosyl-1,2-diacylglycerol (R02689, EC 2.4.1.315). Catalysed by processive 1,2-diacylglycerol beta-glucosyltransferase: Sgly_1841, Sgly_2492.
  3-D-Glucosyl-1,2-diacylglycerol => Diglucosyldiacylglycerol. 3-D-Glucosyl-1,2-diacylglycerol + UDP-glucose <=> Diglucosyldiacylglycerol + UDP (R04377, EC 2.4.1.315). Catalysed by processive 1,2-diacylglycerol beta-glucosyltransferase: Sgly_1841, Sgly_2492.
  Diglucosyldiacylglycerol => Glycerophosphoglycoglycerolipid. Phosphatidylglycerol + Diglucosyldiacylglycerol <=> 1,2-Diacyl-sn-glycerol + Glycerophosphoglycoglycerolipid (R05081, EC 2.7.8.20). Catalysed by lipoteichoic acid synthase: Sgly_0885.
  alpha-Kojibiosyldiacylglycerol => Glycerophosphoglycoglycerolipid. Phosphatidylglycerol + alpha-Kojibiosyldiacylglycerol <=> 1,2-Diacyl-sn-glycerol + Glycerophosphoglycoglycerolipid (R10849, EC 2.7.8.20). Catalysed by lipoteichoic acid synthase: Sgly_0885.
  D-Glyceraldehyde <=> D-Glycerate. D-Glyceraldehyde + NAD+ + H2O <=> D-Glycerate + NADH + H+ (R01752, EC 1.2.1.3). Catalysed by aldehyde dehydrogenase (NAD+): Sgly_1138.
  D-Glycerate => 2-Phospho-D-glycerate. D-Glycerate + ATP <=> 2-Phospho-D-glycerate + ADP (R08572, EC 2.7.1.165). Catalysed by glycerate 2-kinase: Sgly_3089.
  Acyl-[acyl-carrier protein] => Acyl phosphate. Acyl-[acyl-carrier protein] + Orthophosphate <=> Acyl phosphate + Acyl-carrier protein (R12240, EC 2.3.1.274). Catalysed by phosphate acyltransferase: Sgly_2314.
